Organism: Gracilibacillus dipsosauri. Proteins placed by automatic annotation (unreviewed entries).

Sub-pathway: D-xylulose 5-phosphate from L-arabinose (bacterial route)
Step 1 of 3: L-arabinose isomerase (EC 5.3.1.4). Genes: araA (DLJ74_12155, A0A317L245)
  beta-L-arabinopyranose = L-ribulose [RHEA:14821]

Pathway: L-arabinose degradation via L-ribulose (carbohydrate degradation) in Gracilibacillus dipsosauri.
